MapMan bin: Protein modification > phosphorylation > AGC protein kinase superfamily > protein kinase (MAST)
Species: Setaria viridis
Database: MapMan bin assignment (PLAZA 5.0)
Identifier: 18.4.6.1
Parent bin: Protein modification > phosphorylation > AGC protein kinase superfamily

Genes assigned to this bin (2):
- LOC117847296 (probable serine/threonine protein kinase IRE)
- LOC117840388 (probable serine/threonine protein kinase IREH1)
